A KEGG organism pathway
Organism: Listeria seeligeri (Prokaryotes > Bacteria > Bacilli > Listeria)
The steps and any description are KEGG's general ones. This genome's genes are matched to them by orthology.

[Reaction sequence 1 (genes listed for only part of it)]
1. L-Aspartate => 4-Phospho-L-aspartate. ATP + L-Aspartate <=> ADP + 4-Phospho-L-aspartate (R00480, EC 2.7.2.4). Catalysed by aspartate kinase: lse_1355, lse_1117, lse_2280.
2. 4-Phospho-L-aspartate => L-Aspartate 4-semialdehyde. L-Aspartate 4-semialdehyde + Orthophosphate + NADP+ <=> 4-Phospho-L-aspartate + NADPH + H+ (R02291, EC 1.2.1.11). Catalysed by aspartate-semialdehyde dehydrogenase: asd (lse_1356).
3. L-Aspartate 4-semialdehyde <=> L-Homoserine. L-Homoserine + NAD+ <=> L-Aspartate 4-semialdehyde + NADH + H+ (R01773, EC 1.1.1.3). Catalysed by homoserine dehydrogenase: hom (lse_2448). Alternatively: L-Homoserine + NADP+ <=> L-Aspartate 4-semialdehyde + NADPH + H+ (R01775, EC 1.1.1.3). Catalysed by homoserine dehydrogenase: hom.
4. L-Homoserine <=> O-Succinyl-L-homoserine. Succinyl-CoA + L-Homoserine <=> CoA + O-Succinyl-L-homoserine (R01777, EC 2.3.1.46). Catalysed by homoserine O-acetyltransferase/O-succinyltransferase: metX (lse_0504).
5. O-Succinyl-L-homoserine => L-Cystathionine. O-Succinyl-L-homoserine + L-Cysteine <=> L-Cystathionine + Succinate (R03260, EC 2.5.1.48). Catalysed by cystathionine gamma-synthase: lse_1648.
6. From the product of step 3: L-Homoserine => O-Phospho-L-homoserine. ATP + L-Homoserine <=> ADP + O-Phospho-L-homoserine (R01771, EC 2.7.1.39). Catalysed by homoserine kinase: thrB (lse_2446).
7. O-Phospho-L-homoserine => L-Cystathionine. Reaction R13363. No gene is listed for this step.
8. L-Cystathionine => L-Homocysteine. L-Cystathionine + H2O <=> L-Homocysteine + Ammonia + Pyruvate (R01286, EC 4.4.1.13). Catalysed by cysteine-S-conjugate beta-lyase: lse_1647; cysteine-S-conjugate beta-lyase: lse_2276.
9. L-Homocysteine => L-Methionine. 5-Methyltetrahydrofolate + L-Homocysteine <=> Tetrahydrofolate + L-Methionine (R00946, EC 2.1.1.13). Catalysed by methionine synthase / methylenetetrahydrofolate reductase (NADH): lse_1646. Alternatively: 5-Methyltetrahydropteroyltri-L-glutamate + L-Homocysteine <=> Tetrahydropteroyltri-L-glutamate + L-Methionine (R04405, EC 2.1.1.14). Catalysed by 5-methyltetrahydropteroyltriglutamate--homocysteine methyltransferase: metE (lse_1649).

[Reaction sequence 2]
1. L-Serine <=> O-Acetyl-L-serine. L-Serine + Acetyl-CoA <=> O-Acetyl-L-serine + CoA (R00586, EC 2.3.1.30). Catalysed by serine O-acetyltransferase: cysE (lse_0223).
2. O-Acetyl-L-serine + Hydrogen sulfide => L-Cysteine. O-Acetyl-L-serine + Hydrogen sulfide <=> L-Cysteine + Acetate (R00897, EC 2.5.1.47). Catalysed by cysteine synthase: cysK (lse_0209).

[Reaction sequence 3 (genes listed for only part of it)]
1. L-Methionine => S-Adenosyl-L-methionine. Orthophosphate + Diphosphate + S-Adenosyl-L-methionine <=> ATP + L-Methionine + H2O (R00177, EC 2.5.1.6). Catalysed by S-adenosylmethionine synthetase: metK (lse_1586), lse_1137.
2. S-Adenosyl-L-methionine => S-Adenosyl-L-homocysteine. Reaction R10404. No gene is listed for this step.
3. S-Adenosyl-L-homocysteine => S-Ribosyl-L-homocysteine. S-Adenosyl-L-homocysteine + H2O <=> S-Ribosyl-L-homocysteine + Adenine (R00194, EC 3.2.2.9). Catalysed by adenosylhomocysteine nucleosidase: lse_1409.
4. S-Ribosyl-L-homocysteine => L-Homocysteine. S-Ribosyl-L-homocysteine <=> (S)-4,5-Dihydroxypentane-2,3-dione + L-Homocysteine (R01291, EC 4.4.1.21). Catalysed by S-ribosylhomocysteine lyase: luxS (lse_1207).
5. L-Homocysteine => L-Cystathionine. Reaction R10305. No gene is listed for this step.
6. L-Cystathionine <=> L-Cysteine. Reaction R01001. No gene is listed for this step.

[Further reactions]
* 5'-Methylthioadenosine => 5-Methylthio-D-ribose. 5'-Methylthioadenosine + H2O <=> Adenine + 5-Methylthio-D-ribose (R01401, EC 3.2.2.9). Catalysed by adenosylhomocysteine nucleosidase: lse_1409.
* 4-Methylthio-2-oxobutanoic acid <=> L-Methionine. L-Glutamine + 4-Methylthio-2-oxobutanoic acid <=> 2-Oxoglutaramate + L-Methionine (R12507, EC 2.6.1.117). Catalysed by L-glutamine---4-(methylsulfanyl)-2-oxobutanoate aminotransferase: lse_0269.
* Methanethiol => L-Methionine. O-Acetyl-L-homoserine + Methanethiol <=> L-Methionine + Acetate (R00651, EC 2.5.1.49). Catalysed by O-acetylhomoserine (thiol)-lyase: lse_0505.
* L-Homoserine => O-Acetyl-L-homoserine. Acetyl-CoA + L-Homoserine <=> CoA + O-Acetyl-L-homoserine (R01776, EC 2.3.1.31). Catalysed by homoserine O-acetyltransferase/O-succinyltransferase: metX.
* O-Acetyl-L-homoserine => L-Homocysteine. O-Acetyl-L-homoserine + Hydrogen sulfide <=> L-Homocysteine + Acetate (R01287, EC 2.5.1.49). Catalysed by O-acetylhomoserine (thiol)-lyase: lse_0505.
* O-Acetyl-L-homoserine => L-Homocysteine. O-Acetyl-L-homoserine + Thiosulfate + Thioredoxin + H+ <=> L-Homocysteine + Sulfite + Thioredoxin disulfide + Acetate (R02026). Catalysed by cystathionine gamma-synthase: lse_1648; O-acetylhomoserine (thiol)-lyase: lse_0505.
* O-Acetyl-L-homoserine => L-Cystathionine. O-Acetyl-L-homoserine + L-Cysteine <=> L-Cystathionine + Acetate (R03217, EC 2.5.1.48). Catalysed by cystathionine gamma-synthase: lse_1648.
* O-Succinyl-L-homoserine => 2-Oxobutanoate. O-Succinyl-L-homoserine + H2O <=> 2-Oxobutanoate + Succinate + Ammonia (R00999, EC 2.5.1.48). Catalysed by cystathionine gamma-synthase: lse_1648.
* 2-Oxobutanoate <=> (S)-2-Aminobutanoate. (S)-2-Aminobutanoate + 2-Oxoglutarate <=> 2-Oxobutanoate + L-Glutamate (R10991, EC 2.6.1.42). Catalysed by branched-chain amino acid aminotransferase: ilvE (lse_0881).
* (S)-2-Aminobutanoate => gamma-L-Glutamyl-L-2-aminobutyrate. ATP + L-Glutamate + (S)-2-Aminobutanoate <=> ADP + Orthophosphate + gamma-L-Glutamyl-L-2-aminobutyrate (R10993, EC 6.3.2.2). Catalysed by glutamate---cysteine ligase: lse_2682.
* O-Succinyl-L-homoserine => L-Homocysteine. O-Succinyl-L-homoserine + Hydrogen sulfide <=> L-Homocysteine + Succinate (R01288, EC 2.5.1.48). Catalysed by cystathionine gamma-synthase: lse_1648.
* L-Cysteine <=> Pyruvate. L-Cysteine + H2O <=> Hydrogen sulfide + Pyruvate + Ammonia (R00782, EC 4.4.1.13). Catalysed by cysteine-S-conjugate beta-lyase: lse_1647; cysteine-S-conjugate beta-lyase: lse_2276.
* 3-Sulfino-L-alanine => 3-Sulfinylpyruvate. 3-Sulfino-L-alanine + 2-Oxoglutarate <=> 3-Sulfinylpyruvate + L-Glutamate (R02619, EC 2.6.1.1). Catalysed by aspartate aminotransferase: aspB1 (lse_1883).
* Mercaptopyruvate => 3-Mercaptolactate. 3-Mercaptolactate + NAD+ <=> Mercaptopyruvate + NADH + H+ (R03104, EC 1.1.1.27). Catalysed by L-lactate dehydrogenase: ldh-1 (lse_0196), ldh-2 (lse_1449), lse_1635.
* L-Cysteine <=> Mercaptopyruvate. L-Cysteine + 2-Oxoglutarate <=> Mercaptopyruvate + Glutamate (R00896, EC 2.6.1.1). Catalysed by aspartate aminotransferase: aspB1.
* L-Cysteate <=> 3-Sulfopyruvate. L-Cysteate + 2-Oxoglutarate <=> 3-Sulfopyruvate + L-Glutamate (R02433, EC 2.6.1.1). Catalysed by aspartate aminotransferase: aspB1.
* L-Cystine => Thiocysteine. L-Cystine + H2O <=> Pyruvate + Ammonia + Thiocysteine (R02408, EC 4.4.1.13). Catalysed by cysteine-S-conjugate beta-lyase: lse_1647; cysteine-S-conjugate beta-lyase: lse_2276.
* L-Serine => Dehydroalanine. L-Serine <=> Dehydroalanine + H2O (R00590, EC 4.3.1.17). Catalysed by L-serine dehydratase: sdhA (lse_1792), sdhB (lse_1793).
* O-Phospho-L-serine <=> 3-Phosphonooxypyruvate. O-Phospho-L-serine + 2-Oxoglutarate <=> 3-Phosphonooxypyruvate + L-Glutamate (R04173, EC 2.6.1.52). Catalysed by phosphoserine aminotransferase: serC (lse_2706).
* 3-Phosphonooxypyruvate <=> 3-Phospho-D-glycerate. 3-Phospho-D-glycerate + NAD+ <=> 3-Phosphonooxypyruvate + NADH + H+ (R01513, EC 1.1.1.95). Catalysed by D-3-phosphoglycerate dehydrogenase / 2-oxoglutarate reductase: lse_2705.
* O-Phospho-L-serine => L-Cysteine. O-Phospho-L-serine + Hydrogen sulfide <=> L-Cysteine + Orthophosphate (R07274, EC 2.5.1.47). Catalysed by cysteine synthase: cysK.
* L-Methionine S-oxide => L-Methionine. L-Methionine + Thioredoxin disulfide + H2O <=> L-Methionine S-oxide + Thioredoxin (R02025, EC 1.8.4.14). Catalysed by L-methionine (R)-S-oxide reductase: lse_1511.

This pathway is Cysteine and methionine metabolism - Listeria seeligeri.
KEGG pathway lsg00270
Class: Metabolism > Amino acid metabolism

[Modules complete in this genome]
* Cysteine biosynthesis, serine => cysteine (M00021)
* Methionine biosynthesis, aspartate => homoserine => methionine (M00017)
